Upstream protein: Mapkapk5
Organism: Rattus norvegicus (translated from human by orthology)
Modification: phosphorylation
Evidence: text mining, prediction, high-throughput screens or automatic expansion of pathway diagrams; not curated as such by hand; the effect may be indirect

Proteins and sites reported downstream:
1. Csdc2: Ser19 [PhosphoNetworks]
2. Daxx: Ser488 [PhosphoNetworks]
3. Eif4b: Ser93 [PhosphoNetworks]
4. Hspb1: Ser15 [NCI-PID, REACH, RLIMS-P, Sparser; PMID 21575178, 24309468, 28460458, 9628874]; Ser86 [NCI-PID, REACH, RLIMS-P, Reactome, Sparser; PMID 21575178, 22983196, 24309468, 28460458, 9628874]
5. Mapk6: Ser189 [REACH; PMID 28252035]
6. NP+001103022: Ser199 [PhosphoNetworks]
7. Neurod1: Ser274 [PhosphoNetworks]
8. Npm1: Thr235 [PhosphoNetworks]
9. Ppp1r13l: Ser282 [PhosphoNetworks]; Ser397 [PhosphoNetworks]
10. Smad4: Thr277 [PhosphoNetworks]
11. Ube2i: Ser71 [PhosphoNetworks]